# Solute transport > carrier-mediated transport > DMT superfamily > nucleobase cation transporter (UPS)

Organism: Medicago truncatula
Source: MapMan bin assignment (PLAZA 5.0)

Genes assigned to this bin (3):
- Medtr5g044710
- Medtr5g045520
- Medtr5g045530

Identifier: 24.2.1.2
Parent bin: Solute transport > carrier-mediated transport > DMT superfamily
